7,8-dihydroneopterin triphosphate biosynthesis in Hymenobacter rigui

Class: Cofactor biosynthesis. Proteins placed by automatic annotation (unreviewed entries).

Sub-pathway: 7,8-dihydroneopterin triphosphate from GTP
Step 1 of 1: GTP cyclohydrolase I (EC 3.5.4.16). Genes: folE (EI291_03790, A0A428KXB3)
  GTP + H2O = 7,8-dihydroneopterin 3'-triphosphate + formate + H(+) [RHEA:17473]
